Terpenoid backbone biosynthesis in Eggerthella lenta 11C
Subsystem of AGORA2 Eggerthella lenta 11C, a genome-scale metabolic model of Eggerthella lenta 11C, version 2.01. It holds 17 reactions and 20 genes.

1. 1-deoxy-D-xylulose 5-phosphate synthase, EC 4.1.3.37
   Glyceraldehyde 3-phosphate + H+ + Pyruvate → CO2 + 1-deoxy-D-xylulose 5-phosphate  (cytosol)
   Genes: Eggerthella_lenta_11C.CDS.1510_CDS or Eggerthella_lenta_11C.CDS.1510
   MetaNetX MNXR55306

2. 1-deoxy-D-xylulose reductoisomerase, reversible, EC 1.1.1.267
   1-deoxy-D-xylulose 5-phosphate + H+ + NADPH ⇌ 2-C-methyl-D-erythritol 4-phosphate + NADP+  (cytosol)
   Genes: Eggerthella_lenta_11C.CDS.2691_CDS or Eggerthella_lenta_11C.CDS.2691
   MetaNetX MNXR1818

3. 2-C-methyl-D-erythritol 4-phosphate cytidylyltransferase, EC 2.7.7.60
   2-C-methyl-D-erythritol 4-phosphate + CTP + H+ → 4-(cytidine 5-diphospho)-2-C-methyl-D-erythritol + Diphosphate  (cytosol)
   Genes: Eggerthella_lenta_11C.CDS.2554 or Eggerthella_lenta_11C.CDS.2554_CDS
   MetaNetX MNXR69431

4. 4-(cytidine 5-diphospho)-2-C-methyl-D-erythritol kinase, EC 2.7.1.148
   4-(cytidine 5-diphospho)-2-C-methyl-D-erythritol + ATP → 2-phospho-4-(cytidine 5-diphospho)-2-C-methyl-D-erythritol + ADP + H+  (cytosol)
   Genes: Eggerthella_lenta_11C.CDS.1601_CDS or Eggerthella_lenta_11C.CDS.1601
   MetaNetX MNXR1102

5. 2-C-methyl-D-erythritol 2,4-cyclodiphosphate synthase, EC 4.6.1.12
   2-phospho-4-(cytidine 5-diphospho)-2-C-methyl-D-erythritol → 2-C-methyl-D-erythritol 2,4-cyclodiphosphate + CMP  (cytosol)
   Genes: Eggerthella_lenta_11C.CDS.2556_CDS or Eggerthella_lenta_11C.CDS.2556
   MetaNetX MNXR3474

6. 2C-methyl-D-erythritol 2,4 cyclodiphosphate dehydratase, EC 1.17.7.1
   2-C-methyl-D-erythritol 2,4-cyclodiphosphate + NADH → 1-hydroxy-2-methyl-2-(E)-butenyl 4-diphosphate + H2O + NAD+  (cytosol)
   Genes: Eggerthella_lenta_11C.CDS.2686_CDS or Eggerthella_lenta_11C.CDS.2686
   MetaNetX MNXR55700

7. 1-hydroxy-2-methyl-2-(E)-butenyl 4-diphosphate reductase (dmpp), EC 1.17.1.2
   1-hydroxy-2-methyl-2-(E)-butenyl 4-diphosphate + H+ + NADH → Dimethylallyl diphosphate + H2O + NAD+  (cytosol)
   Genes: Eggerthella_lenta_11C.CDS.97 or Eggerthella_lenta_11C.CDS.97_CDS
   MetaNetX MNXR68731

8. 4-hydroxy-3-methylbut-2-enyl diphosphate reductase (NADP), reversible, EC 1.17.1.2
   1-hydroxy-2-methyl-2-(E)-butenyl 4-diphosphate + H+ + NADPH ⇌ Dimethylallyl diphosphate + H2O + NADP+  (cytosol)
   Genes: Eggerthella_lenta_11C.CDS.97 or Eggerthella_lenta_11C.CDS.97_CDS
   MetaNetX MNXR71767

9. dimethylallyl-diphosphate:leachianone-G 2-dimethylallyltransferase
   Dimethylallyl diphosphate + Leachianone G ⇌ Diphosphate + Sophoraflavanone G  (cytosol)
   Genes: Eggerthella_lenta_11C.CDS.348 or Eggerthella_lenta_11C.CDS.348_CDS

10. dimethylallyl-diphosphate:naringenin 8-dimethylallyltransferase
   Dimethylallyl diphosphate + Naringenin ⇌ Flavaprenin + Diphosphate  (cytosol)
   Genes: Eggerthella_lenta_11C.CDS.325 or Eggerthella_lenta_11C.CDS.325_CDS

11. 1-hydroxy-2-methyl-2-(E)-butenyl 4-diphosphate reductase (ipdp), EC 1.17.1.2
   1-hydroxy-2-methyl-2-(E)-butenyl 4-diphosphate + H+ + NADH → H2O + Isopentenyl diphosphate + NAD+  (cytosol)
   Genes: Eggerthella_lenta_11C.CDS.97_CDS or Eggerthella_lenta_11C.CDS.97
   MetaNetX MNXR55660

12. geranylgeranyltranstransferase, EC 2.5.1.81
   2-trans,6-trans,10-trans-geranylgeranyl diphosphate(3-) + Isopentenyl diphosphate → all-trans-Pentaprenyl diphosphate + Diphosphate  (cytosol)
   Genes: Eggerthella_lenta_11C.CDS.2735 or Eggerthella_lenta_11C.CDS.2735_CDS
   MetaNetX MNXR71442

13. trans-pentaprenyltranstransferase, EC 2.5.1.90
   Isopentenyl diphosphate + all-trans-Pentaprenyl diphosphate → all-trans-Hexaprenyl diphosphate + Diphosphate  (cytosol)
   Genes: Eggerthella_lenta_11C.CDS.2735_CDS or Eggerthella_lenta_11C.CDS.2735
   MetaNetX MNXR74519

14. trans-hexaprenyltranstransferase, EC 2.5.1.30
   all-trans-Hexaprenyl diphosphate + Isopentenyl diphosphate → all-trans-Heptaprenyl diphosphate + Diphosphate  (cytosol)
   Genes: unknown gene and (Eggerthella_lenta_11C.CDS.2735_CDS or Eggerthella_lenta_11C.CDS.2735)
   MetaNetX MNXR69238

15. all-trans-Heptaprenyltransferase, EC 2.5.1.90
   all-trans-Heptaprenyl diphosphate + Isopentenyl diphosphate → all-trans-Octaprenyl diphosphate + Diphosphate  (cytosol)
   MetaNetX MNXR74518

16. prenyl transferase, EC 2.5.1.30
   Farnesyl diphosphate + 4 Isopentenyl diphosphate → all-trans-Heptaprenyl diphosphate + 4 Diphosphate  (cytosol)

17. isopentenyl-diphosphateNAD(P)+ oxidoreductase, EC 1.17.1.2
   1-hydroxy-2-methyl-2-(E)-butenyl 4-diphosphate + H+ + NADPH → H2O + Isopentenyl diphosphate + NADP+  (cytosol)
   Genes: Eggerthella_lenta_11C.CDS.97 or Eggerthella_lenta_11C.CDS.97_CDS
   MetaNetX MNXR57060

Genes: Eggerthella_lenta_11C.CDS.1601_CDS, Eggerthella_lenta_11C.CDS.1601, Eggerthella_lenta_11C.CDS.97, Eggerthella_lenta_11C.CDS.97_CDS, Eggerthella_lenta_11C.CDS.2691_CDS, Eggerthella_lenta_11C.CDS.2691, Eggerthella_lenta_11C.CDS.1510_CDS, Eggerthella_lenta_11C.CDS.1510, Eggerthella_lenta_11C.CDS.2735, Eggerthella_lenta_11C.CDS.2735_CDS, Eggerthella_lenta_11C.CDS.348, Eggerthella_lenta_11C.CDS.348_CDS, Eggerthella_lenta_11C.CDS.2686_CDS, Eggerthella_lenta_11C.CDS.2686, Eggerthella_lenta_11C.CDS.2556_CDS, Eggerthella_lenta_11C.CDS.2556, Eggerthella_lenta_11C.CDS.2554, Eggerthella_lenta_11C.CDS.2554_CDS, Eggerthella_lenta_11C.CDS.325, Eggerthella_lenta_11C.CDS.325_CDS